Pyruvate metabolism - Bradyrhizobium ontarionense
KEGG pathway boy00620
Organism: Bradyrhizobium ontarionense (Prokaryotes > Bacteria > Alphaproteobacteria > Bradyrhizobium)
Genes are placed on KEGG's reference pathway by orthology. The organism may not use every step.
Only part of this genome's gene assignments is listed here.
Class: Metabolism > Carbohydrate metabolism

Pyruvate oxidation, pyruvate => acetyl-CoA (module M00307, complete in this genome)
(1) Pyruvate + Thiamin diphosphate => 2-(alpha-Hydroxyethyl)thiamine diphosphate. Pyruvate + Thiamin diphosphate <=> 2-(alpha-Hydroxyethyl)thiamine diphosphate + CO2 (R00014, EC 1.2.4.1). Catalysed by pyruvate dehydrogenase E1 component subunit alpha: pdhA (LQG66_06485); pyruvate dehydrogenase E1 component subunit beta: LQG66_06480; pyruvate dehydrogenase E1 component: LQG66_11960, aceE (LQG66_12820).
(2) 2-(alpha-Hydroxyethyl)thiamine diphosphate + Enzyme N6-(lipoyl)lysine <=> [Dihydrolipoyllysine-residue acetyltransferase] S-acetyldihydrolipoyllysine + Thiamin diphosphate (R03270, EC 1.2.4.1). Catalysed by pyruvate dehydrogenase E1 component subunit alpha: pdhA; pyruvate dehydrogenase E1 component subunit beta: LQG66_06480; pyruvate dehydrogenase E1 component: LQG66_11960, aceE.
(3) [Dihydrolipoyllysine-residue acetyltransferase] S-acetyldihydrolipoyllysine <=> Acetyl-CoA + Enzyme N6-(dihydrolipoyl)lysine. Acetyl-CoA + Enzyme N6-(dihydrolipoyl)lysine <=> CoA + [Dihydrolipoyllysine-residue acetyltransferase] S-acetyldihydrolipoyllysine (R02569, EC 2.3.1.12). Catalysed by pyruvate dehydrogenase E2 component (dihydrolipoyllysine-residue acetyltransferase): LQG66_06470, LQG66_12815.
* Alternative to steps 1-3: Pyruvate => Acetyl-CoA. Pyruvate + CoA + NAD+ <=> Acetyl-CoA + CO2 + NADH + H+ (R00209, EC 1.2.1.104). Catalysed by pyruvate dehydrogenase E1 component subunit alpha: pdhA; pyruvate dehydrogenase E1 component subunit beta: LQG66_06480; pyruvate dehydrogenase E1 component: LQG66_11960, aceE; dihydrolipoyl dehydrogenase: lpdA (LQG66_06460), lpdA (LQG66_12810), lpdA (LQG66_21655); pyruvate dehydrogenase E2 component (dihydrolipoyllysine-residue acetyltransferase): LQG66_06470, LQG66_12815. Alternatively: 2 Reduced ferredoxin + Acetyl-CoA + CO2 + 2 H+ <=> 2 Oxidized ferredoxin + Pyruvate + CoA (R01196, EC 1.2.7.11). Catalysed by 2-oxoglutarate/2-oxoacid ferredoxin oxidoreductase subunit alpha: LQG66_32125; 2-oxoglutarate/2-oxoacid ferredoxin oxidoreductase subunit beta: LQG66_32120.
(4) Enzyme N6-(dihydrolipoyl)lysine <=> Enzyme N6-(lipoyl)lysine. Enzyme N6-(dihydrolipoyl)lysine + NAD+ <=> Enzyme N6-(lipoyl)lysine + NADH + H+ (R07618, EC 1.8.1.4). Catalysed by dihydrolipoyl dehydrogenase: lpdA.

CAM (Crassulacean acid metabolism), dark (module M00168, complete in this genome)
(1) Phosphoenolpyruvate + CO2 => Oxaloacetate. Orthophosphate + Oxaloacetate <=> H2O + Phosphoenolpyruvate + CO2 (R00345, EC 4.1.1.31). Catalysed by phosphoenolpyruvate carboxylase: ppc (LQG66_11460).
(2) Oxaloacetate <=> (S)-Malate. (S)-Malate + NAD+ <=> Oxaloacetate + NADH + H+ (R00342, EC 1.1.1.37). Catalysed by malate dehydrogenase: mdh (LQG66_21690).

Further reactions
* Pyruvate <=> Phosphoenolpyruvate. ATP + Pyruvate + Orthophosphate <=> AMP + Phosphoenolpyruvate + Diphosphate (R00206, EC 2.7.9.1). Catalysed by pyruvate, orthophosphate dikinase: ppdK (LQG66_13970), LQG66_29450.
* Pyruvate <=> Phosphoenolpyruvate. ATP + Pyruvate + H2O <=> AMP + Phosphoenolpyruvate + Orthophosphate (R00199, EC 2.7.9.2). Catalysed by pyruvate, water dikinase: ppsA (LQG66_16205), LQG66_18435, LQG66_18440.
* Phosphoenolpyruvate => Pyruvate. ATP + Pyruvate <=> ADP + Phosphoenolpyruvate (R00200, EC 2.7.1.40). Catalysed by pyruvate kinase: pyk (LQG66_18845), pyk (LQG66_35765).
* Acetate <=> Acetyl adenylate. ATP + Acetate <=> Diphosphate + Acetyl adenylate (R00316, EC 6.2.1.1). Catalysed by acetyl-CoA synthetase: LQG66_01530, LQG66_18315, acs (LQG66_21995).
* Acetyl adenylate <=> Acetyl-CoA. Acetyl adenylate + CoA <=> AMP + Acetyl-CoA (R00236, EC 6.2.1.1). Catalysed by acetyl-CoA synthetase: LQG66_01530, LQG66_18315, acs.
* Acetyl-CoA => Acetoacetyl-CoA. 2 Acetyl-CoA <=> CoA + Acetoacetyl-CoA (R00238, EC 2.3.1.16, 2.3.1.9). Catalysed by acetyl-CoA C-acetyltransferase: LQG66_01050, LQG66_01400, LQG66_01495, LQG66_08860, LQG66_11545, LQG66_12380, LQG66_19880, LQG66_20140, LQG66_24300, LQG66_27450.
* Acetyl-CoA => (R)-2-Hydroxybutane-1,2,4-tricarboxylate. Acetyl-CoA + H2O + 2-Oxoglutarate <=> (R)-2-Hydroxybutane-1,2,4-tricarboxylate + CoA (R00271, EC 2.3.3.14). Catalysed by homocitrate synthase NifV: nifV (LQG66_34390).
* Acetyl-CoA => (S)-Malate. (S)-Malate + CoA <=> Acetyl-CoA + H2O + Glyoxylate (R00472, EC 2.3.3.9). Catalysed by malate synthase: LQG66_19505.
* Pyruvate => Acetate. Pyruvate + Ubiquinone + H2O <=> Acetate + Ubiquinol + CO2 (R03145, EC 1.2.5.1). Catalysed by pyruvate dehydrogenase (quinone): poxB (LQG66_27900).
* Acetate <=> Acetyl-CoA. Succinyl-CoA + Acetate <=> Acetyl-CoA + Succinate (R10343, EC 2.8.3.18). Catalysed by succinyl-CoA:acetate CoA-transferase: LQG66_10825.
* Acetyl-CoA => Malonyl-CoA. ATP + Acetyl-CoA + HCO3- <=> ADP + Orthophosphate + Malonyl-CoA (R00742, EC 6.4.1.2). Catalysed by acetyl-CoA carboxylase carboxyl transferase subunit beta: accD (LQG66_22585).
* Oxaloacetate <=> Phosphoenolpyruvate. ATP + Oxaloacetate <=> ADP + Phosphoenolpyruvate + CO2 (R00341, EC 4.1.1.49). Catalysed by phosphoenolpyruvate carboxykinase (ATP): LQG66_25130.
* Phosphoenolpyruvate => Pyruvate. Nucleoside triphosphate + Pyruvate <=> NDP + Phosphoenolpyruvate (R02320, EC 2.7.1.40). Catalysed by pyruvate kinase: pyk.
* (S)-Malate <=> Fumarate. (S)-Malate <=> Fumarate + H2O (R01082, EC 4.2.1.2). Catalysed by fumarate hydratase, class I: LQG66_36175; fumarate hydratase, class II: fumC (LQG66_33230).
* Fumarate => Succinate. Quinone + Succinate <=> Hydroquinone + Fumarate (R02164, EC 1.3.5.1). Catalysed by succinate dehydrogenase flavoprotein subunit: frdA (LQG66_28765); succinate dehydrogenase iron-sulfur subunit: LQG66_28770; succinate dehydrogenase subunit C: LQG66_28775; succinate dehydrogenase subunit D: frdD (LQG66_28780).
* Acetaldehyde <=> Acetate. Acetaldehyde + NAD+ + H2O <=> Acetate + NADH + H+ (R00710, EC 1.2.1.3). Catalysed by aldehyde dehydrogenase (NAD+): LQG66_02915, LQG66_08375, LQG66_09470, LQG66_11955, LQG66_16785.
* Acetaldehyde <=> Acetate. Acetaldehyde + NADP+ + H2O <=> Acetate + NADPH + H+ (R00711, EC 1.2.1.-). Catalysed by aldehyde dehydrogenase: LQG66_17410.
* Ethanol <=> Acetaldehyde. Ethanol + NAD+ <=> Acetaldehyde + NADH + H+ (R00754, EC 1.1.1.1). Catalysed by alcohol dehydrogenase: LQG66_21830; S-(hydroxymethyl)glutathione dehydrogenase / alcohol dehydrogenase: LQG66_20180, LQG66_33950; alcohol dehydrogenase, propanol-preferring: LQG66_02835, adhP (LQG66_10295), LQG66_12110, LQG66_34785.
* (R)-Lactaldehyde <=> Methylglyoxal. (R)-Lactaldehyde + NAD+ <=> Methylglyoxal + NADH + H+ (R02527, EC 1.1.1.79). Catalysed by glyoxylate/hydroxypyruvate reductase: LQG66_03300, LQG66_16855, LQG66_19020.
* Ethanol <=> Acetaldehyde. Ethanol + 2 Ferricytochrome c <=> 2 Ferrocytochrome c + Acetaldehyde + 2 H+ (R05198, EC 1.1.2.8). Catalysed by alcohol dehydrogenase (cytochrome c): LQG66_05670, LQG66_15545.
* Ethanol <=> Acetaldehyde. Ethanol + 2 Ferricytochrome cL <=> Acetaldehyde + 2 Ferrocytochrome cL + 2 H+ (R09127, EC 1.1.2.7). Catalysed by methanol dehydrogenase (cytochrome c) subunit 1: LQG66_25835; methanol dehydrogenase (cytochrome c) subunit 2: LQG66_25850.

Modules complete in this genome
* CAM (Crassulacean acid metabolism), dark (M00168)
* Pyruvate oxidation, pyruvate => acetyl-CoA (M00307)
* CAM (Crassulacean acid metabolism), light (M00169)
